Tetrahydrofolate biosynthesis I

Organism: Asparagus officinalis
Source: Plant Reactome R-AOF-1119265; GO: tetrahydrofolate biosynthetic process (GO:0046654)

Inferred computationally, by protein orthology, from the curated rice pathway; names of forms and residue numbers follow that pathway's proteins.

Parent pathway: Cofactor biosyntheses

Steps, following the curated links (steps without a link are placed after those that make their inputs):

(1) dihydroneopterin aldolase
Reaction: dihydroneopterin -> glycolaldehyde + 6-hydroxymethyl-dihydropterin
Location: cytosol
Catalyst: LOC109844084, dihydroneopterin aldolase activity (EC 4.1.2.25)
Where:
  dihydroneopterin = 7,8-dihydroneopterin
Next: step 2

(2) 2-amino-4-hydroxy-6-hydroxymethyldihydropteridine pyrophosphokinase
Reaction: 6-hydroxymethyl-dihydropterin + ATP -> 2-amino-4-hydroxy-6-hydroxymethyl-7,8-dihydropteridine diphosphate + AMP
Location: cytosol
Catalyst: LOC109846435, 2-amino-4-hydroxy-6-hydroxymethyldihydropteridine diphosphokinase activity (EC 2.7.6.3)
Where:
  2-amino-4-hydroxy-6-hydroxymethyl-7,8-dihydropteridine diphosphate = (2-amino-4-hydroxy-7,8-dihydropteridin-6-yl)methyl trihydrogen diphosphate
Next: step 3

(3) Dihydropteroate synthase
Reaction: ABENZ + 2-amino-4-hydroxy-6-hydroxymethyl-7,8-dihydropteridine diphosphate -> 7,8-dihydropteroate + PPi
Location: cytosol
Catalyst: dihydropteroate synthase, dihydropteroate synthase activity (EC 2.5.1.15)
Where:
  ABENZ = 4-aminobenzoic acid
  7,8-dihydropteroate = 7,8-dihydropteroic acid
  dihydropteroate synthase = any of LOC109846435, LOC109826365

(4) dihydrofolate reductase
Reaction: DHF + NADPH + H+ -> NADP+ + THF
Location: cytosol
Catalyst: LOC109830591, dihydrofolate reductase activity (EC 1.5.1.3)
Where:
  DHF = dihydrofolate(2-)
  THF = (6S)-5,6,7,8-tetrahydrofolate(2-)
Leads on, in another pathway, to: folylpolyglutamate synthetase (in Folate polyglutamylation I); tetrahydrofolate synthase (in Tetrahydrofolate biosynthesis II); Glycine hydroxymethyltransferase (in Glycine biosynthesis I); Glycine hydroxymethyltransferase II (in Folate polyglutamylation I)

(5) phosphoribosylglycinamide formyltransferase
Reaction: 10-formyl-THF + PRGA -> N-Formyl-GAR + THF
Location: cytosol
Catalyst: Homologues of formyl transferase (LOC_OS05G18790.1), phosphoribosylglycinamide formyltransferase activity (EC 2.1.2.2)
Where:
  10-formyl-THF = 10-formyltetrahydrofolate(2-)
  PRGA = N(1)-(5-phospho-beta-D-ribosyl)glycinamide(1-)
  N-Formyl-GAR = N(2)-formyl-N(1)-(5-phospho-beta-D-ribosyl)glycinamide(2-)
  Homologues of formyl transferase (LOC_OS05G18790.1) = any of LOC109829022, LOC109846697

Genes (6): LOC109826365, LOC109829022, LOC109830591, LOC109844084, LOC109846435, LOC109846697